Photosynthesis > calvin cycle > phosphoglycerate kinase
Saccharum spontaneum, MapMan bin assignment (PLAZA 5.0)

Identifier: 1.2.2
Parent bin: Photosynthesis > calvin cycle

Genes assigned to this bin (3):
- Sspon.03G0004290-3C
- Sspon.03G0004290-1P
- Sspon.03G0004290-2B
